Organism: Oryza brachyantha
Source: MapMan bin assignment (PLAZA 5.0)

Hydrolase (2):
- LOC102712714 (amidase 1)
- OB04G10740

MapMan bin: Phytohormone action > auxin > biosynthesis > indole-3-acetamide (IAM) pathway
Identifier: 11.2.1.2
Parent bin: Phytohormone action > auxin > biosynthesis
Child terms with annotated genes: Phytohormone action > auxin > biosynthesis > indole-3-acetamide (IAM) pathway > indole-3-acetamide hydrolase (2)
